Pp3c9_7400 targets
Physcomitrella patens, PlantRegMap

Method: promoter scan with the factor's binding motif, no further support

Genes with the motif in their promoter (986):
Pp3c10_16118 Pp3c20_2650 Pp3c5_18590 Pp3c20_5240 Pp3c23_7050 Pp3c4_21260 Pp3c11_15310 Pp3c10_20570 Pp3c10_16540 Pp3c21_8250 Pp3c3_36869 Pp3c6_9670 Pp3c13_10410 Pp3c2_27280 Pp3c13_8340 Pp3s1045_10 Pp3c18_21640 Pp3c3_36750 Pp3c8_6520 Pp3c6_2560 Pp3c15_22020 Pp3c5_13840 Pp3c22_19410 Pp3c24_9300 Pp3c14_14410
Pp3c24_19320 Pp3c6_27180 Pp3c2_1260 Pp3c11_10390 Pp3c7_18110 Pp3c19_17895 Pp3c7_11740 Pp3c23_3420 Pp3c24_14280 Pp3c4_15980 Pp3c13_21870 Pp3c1_21020 Pp3c4_10130 Pp3c6_14500 Pp3c9_6000 Pp3c12_14560 Pp3c5_28980 Pp3c1_14120 Pp3c8_6536 Pp3c6_20300 Pp3c14_15550 Pp3c13_21270 Pp3c24_16070 Pp3c15_7010 Pp3c13_19230
Pp3c21_4950 Pp3c11_18680 Pp3c9_1270 Pp3c22_18190 Pp3c18_17630 Pp3c9_1070 Pp3c13_10960 Pp3c12_6890 Pp3c14_14160 Pp3c17_15760 Pp3c8_11110 Pp3c13_21280 Pp3c5_18620 Pp3c17_4710 Pp3c10_5850 Pp3c9_560 Pp3c12_22570 Pp3c5_22010 Pp3c15_10230 Pp3c24_14510 Pp3c20_17920 Pp3c10_2290 Pp3c9_23880 Pp3c3_32640 Pp3c24_20680
Pp3c17_11300 Pp3c24_7820 Pp3c18_8560 Pp3c25_4850 Pp3c14_2730 Pp3c21_11040 Pp3c13_23630 Pp3c2_13870 Pp3c13_16480 Pp3c3_4230 Pp3c9_14880 Pp3c3_12000 Pp3c1_18110 Pp3c1_7260 Pp3c4_23490 Pp3c16_7220 Pp3c21_14710 Pp3c8_11108 Pp3c19_12090 Pp3c13_15520 Pp3c16_16250 Pp3c1_9450 Pp3c13_4420 Pp3c18_10610 Pp3c16_11720
Pp3c21_14160 Pp3c7_12280 Pp3c12_20130 Pp3c22_8020 Pp3c7_140 Pp3c10_4690 Pp3c18_399 Pp3c14_25570 Pp3c3_37350 Pp3c9_19290 Pp3c27_4790 Pp3c23_15370 Pp3c14_26160 Pp3c11_22940 Pp3c9_14810 Pp3c13_12490 Pp3c20_16030 Pp3c17_8590 Pp3c5_19540 Pp3c12_5730 Pp3c21_14810 Pp3c4_12210 Pp3c19_3640 Pp3c24_1350 Pp3c15_16440
Pp3c7_4200 Pp3c8_6330 Pp3c8_2750 Pp3c17_20320 Pp3c13_2330 Pp3c23_5572 Pp3c4_180 Pp3c3_24160 Pp3c6_21330 Pp3c26_6549 Pp3c12_13780 Pp3c1_14290 Pp3c4_7202 Pp3c9_12070 Pp3c25_8790 Pp3c8_18500 Pp3c6_10610 Pp3c8_7650 Pp3c6_19599 Pp3c7_19570 Pp3c17_18550 Pp3c20_8710 Pp3c16_11420 Pp3c4_22960 Pp3c10_6099
Pp3c26_260 Pp3c22_6320 Pp3c16_22670 Pp3c8_19000 Pp3c8_6600 Pp3c27_5770 Pp3c10_24393 Pp3c5_15250 Pp3c11_25150 Pp3c8_4410 Pp3c1_7510 Pp3c2_21970 Pp3c10_2380 Pp3c14_24566 Pp3c1_12290 Pp3c20_2570 Pp3c21_10860 Pp3c12_17400 Pp3c7_12500 Pp3c4_950 Pp3c2_37190 Pp3c3_17400 Pp3c12_11310 Pp3c7_4060 Pp3c7_4165
Pp3c18_17150 Pp3c4_12690 Pp3c12_10330 Pp3c18_12050 Pp3c6_8300 Pp3c4_3440 Pp3c6_900 Pp3c8_11540 Pp3c19_6110 Pp3c23_19230 Pp3c6_10380 Pp3c20_2560 Pp3c12_25030 Pp3c6_20110 Pp3c6_25120 Pp3c4_29510 Pp3c6_10350 Pp3c21_7130 Pp3c21_3580 Pp3c18_12430 Pp3c27_1510 Pp3c22_14770 Pp3c23_14890 Pp3c24_15498 Pp3c12_10480
Pp3c5_21790 Pp3c7_27057 Pp3c9_18040 Pp3c18_21960 Pp3c10_2381 Pp3c26_10620 Pp3c13_14790 Pp3c1_6700 Pp3c6_26220 Pp3c22_16640 Pp3c12_23160 Pp3c10_2300 Pp3c4_29860 Pp3c12_10880 Pp3c18_20210 Pp3c1_5570 Pp3c2_670 Pp3c5_14830 Pp3c10_2390 Pp3c24_12380 Pp3c2_181 Pp3c19_17550 Pp3c4_14240 Pp3c19_7171 Pp3c2_5350
Pp3c17_14370 Pp3c13_341 Pp3c11_8360 Pp3c18_11800 Pp3c20_6970 Pp3c12_22600 Pp3c6_3810 Pp3c18_9000 Pp3c13_12640 Pp3c18_6990 Pp3c7_17410 Pp3c3_10340 Pp3c6_28410 Pp3c4_30558 Pp3c21_190 Pp3c3_6160 Pp3c1_37590 Pp3c1_18920 Pp3c11_24240 Pp3c23_20490 Pp3c6_6500 Pp3c7_11140 Pp3c3_6060 Pp3c16_12490 Pp3c14_7550
Pp3c13_2340 Pp3c1_6570 Pp3c15_4850 Pp3c4_3510 Pp3c19_842 Pp3c21_19140 Pp3c1_31230 Pp3c18_18040 Pp3c13_18510 Pp3c5_26970 Pp3c26_1220 Pp3c11_24600 Pp3c9_15840 Pp3c17_1450 Pp3c14_16910 Pp3c13_16620 Pp3c5_1950 Pp3c23_17590 Pp3c15_10000 Pp3c27_700 Pp3c7_26411 Pp3c24_10970 Pp3c19_3620 Pp3c10_5570 Pp3c1_21330
Pp3c15_23330 Pp3c14_14540 Pp3c20_20219 Pp3c21_18859 Pp3c11_23810 Pp3c24_5030 Pp3c13_16490 Pp3c22_20940 Pp3c18_10570 Pp3c1_34480 Pp3c2_30100 Pp3c22_4000 Pp3s32_230 Pp3c16_12590 Pp3c12_6120 Pp3c19_830 Pp3c25_5870 Pp3c14_3830 Pp3c14_8600 Pp3c10_15340 Pp3c6_24810 Pp3c26_10770 Pp3c24_10937 Pp3c11_24300 Pp3c10_19050
Pp3c22_17670 Pp3c14_14130 Pp3c7_11300 Pp3c12_20120 Pp3c6_3820 Pp3c18_6600 Pp3c15_19260 Pp3c14_20030 Pp3c15_14110 Pp3c9_5184 Pp3c21_3480 Pp3c10_10170 Pp3c18_19479 Pp3c19_6090 Pp3c20_12319 Pp3c3_32790 Pp3c12_23240 Pp3c1_9680 Pp3c21_2370 Pp3c13_1260 Pp3c3_12480 Pp3c1_12750 Pp3c7_11570 Pp3c11_4450 Pp3c17_13310
Pp3c21_1140 Pp3c14_5700 Pp3c19_1910 Pp3c1_420 Pp3c22_70 Pp3c23_21798 Pp3c15_17510 Pp3c6_12040 Pp3c20_5463 Pp3c12_7470 Pp3c6_8570 Pp3c5_4450 Pp3c4_3300 Pp3c25_14840 Pp3c8_16150 Pp3c14_1880 Pp3c8_18220 Pp3c26_71 Pp3c18_21320 Pp3c4_12720 Pp3c13_14700 Pp3c12_14200 Pp3c15_5790 Pp3c5_7130 Pp3c21_13169
Pp3c2_14630 Pp3c11_8770 Pp3c1_12170 Pp3c8_22210 Pp3c1_6550 Pp3c2_27820 Pp3c24_15690 Pp3c20_13200 Pp3c8_19140 Pp3c15_17540 Pp3c18_8200 Pp3c18_200 Pp3c4_16440 Pp3c11_13140 Pp3c2_3370 Pp3c1_27870 Pp3c6_18530 Pp3c3_9770 Pp3c20_12330 Pp3c3_13100 Pp3c26_14940 Pp3c2_8360 Pp3c26_3200 Pp3c27_8370 Pp3c24_20390
Pp3c9_21390 Pp3c25_15380 Pp3c18_15110 Pp3c12_22220 Pp3c15_18180 Pp3c9_22000 Pp3c13_23680 Pp3c20_2660 Pp3c10_3860 Pp3c9_10020 Pp3c5_8110 Pp3c6_16690 Pp3c6_14900 Pp3c22_22416 Pp3c14_210 Pp3c2_35520 Pp3c20_3010 Pp3c1_10760 Pp3c6_23420 Pp3c5_1820 Pp3c24_11950 Pp3c4_23339 Pp3c11_15250 Pp3c4_7480 Pp3c4_4670
Pp3c16_9420 Pp3c7_19581 Pp3c27_8400 Pp3c20_1340 Pp3c15_5480 Pp3c4_13630 Pp3c1_31470 Pp3c3_22790 Pp3c7_25788 Pp3c5_6640 Pp3c7_26990 Pp3c3_13650 Pp3c4_15120 Pp3c6_20370 Pp3c18_17830 Pp3c10_20690 Pp3c2_37410 Pp3c20_8700 Pp3c16_16960 Pp3c16_1650 Pp3c11_9380 Pp3c1_28520 Pp3c19_7350 Pp3c18_3130 Pp3c13_7530
Pp3c6_18329 Pp3c2_34770 Pp3c6_12170 Pp3c14_6120 Pp3c10_4420 Pp3c11_7920 Pp3c1_29690 Pp3c1_13290 Pp3c11_15940 Pp3c4_2150 Pp3c5_29120 Pp3c7_3010 Pp3s318_30 Pp3c8_1710 Pp3c5_21100 Pp3c8_6640 Pp3c6_20380 Pp3c1_22650 Pp3c7_7490 Pp3c5_24190 Pp3c4_12360 Pp3c10_11980 Pp3c5_24570 Pp3c14_14980 Pp3c6_14630
Pp3c1_41890 Pp3c21_210 Pp3c27_7260 Pp3c7_20990 Pp3c2_21860 Pp3c18_17510 Pp3c11_14240 Pp3c15_1840 Pp3c14_2510 Pp3c18_7140 Pp3c27_4220 Pp3c13_4600 Pp3c4_26640 Pp3s466_10 Pp3c9_1940 Pp3c17_14470 Pp3c11_21350 Pp3c6_11400 Pp3c17_7790 Pp3c12_11160 Pp3c2_1520 Pp3c1_20360 Pp3c1_34050 Pp3c25_9550 Pp3c7_25700
Pp3c7_7550 Pp3c17_8020 Pp3c4_20470 Pp3c8_16300 Pp3c13_3740 Pp3c13_21880 Pp3c13_15900 Pp3c2_30630 Pp3c5_7776 Pp3c18_3700 Pp3c23_3680 Pp3c10_11670 Pp3c12_5140 Pp3c15_11040 Pp3c27_1320 Pp3c6_18020 Pp3c17_20510 Pp3c26_13780 Pp3c20_22300 Pp3c4_26740 Pp3c12_23850 Pp3c8_24970 Pp3c19_21240 Pp3c4_30310 Pp3c10_17390
Pp3c17_10420 Pp3c22_650 Pp3c3_10539 Pp3c3_18310 Pp3c26_12710 Pp3c24_10180 Pp3c17_11888 Pp3c12_1650 Pp3c10_9830 Pp3c26_14210 Pp3c1_32300 Pp3c5_4370 Pp3c16_20080 Pp3c12_1610 Pp3c5_2340 Pp3c17_16900 Pp3c7_4160 Pp3c5_14240 Pp3c4_26270 Pp3c22_13945 Pp3c17_8750 Pp3c4_17390 Pp3c17_19240 Pp3c26_8350 Pp3c19_22680
Pp3c21_20180 Pp3c16_18520 Pp3c17_22750 Pp3c2_20570 Pp3c9_13600 Pp3c22_7740 Pp3c14_25140 Pp3c14_9849 Pp3c6_26100 Pp3c1_31220 Pp3c15_14160 Pp3c1_30800 Pp3c23_7680 Pp3c12_11170 Pp3c5_28880 Pp3c17_800 Pp3c9_13210 Pp3c25_5190 Pp3c1_32560 Pp3c24_17970 Pp3c17_8080 Pp3c2_31190 Pp3c16_940 Pp3c1_24120 Pp3c20_20730
Pp3c24_10990 Pp3c16_5970 Pp3c3_13140 Pp3c4_16180 Pp3c5_16170 Pp3c6_5090 Pp3c5_19970 Pp3c1_32310 Pp3c20_19360 Pp3c26_1570 Pp3c17_2250 Pp3c11_559 Pp3c3_21280 Pp3c11_4330 Pp3c20_15390 Pp3c16_12600 Pp3c16_7040 Pp3c15_23110 Pp3c25_2390 Pp3c9_14610 Pp3c4_12320 Pp3c6_5570 Pp3c20_2930 Pp3c5_1770 Pp3c18_11480
Pp3c17_12870 Pp3c27_1140 Pp3c5_22230 Pp3c1_42750 Pp3c3_32530 Pp3c11_3750 Pp3c1_36280 Pp3c2_19430 Pp3c11_2970 Pp3c4_10740 Pp3c1_18120 Pp3c2_1220 Pp3c8_18310 Pp3c1_23140 Pp3c3_22750 Pp3c10_22770 Pp3c18_8650 Pp3c24_3660 Pp3c25_210 Pp3c15_22540 Pp3c18_17700 Pp3c23_10930 Pp3c3_24600 Pp3c7_26050 Pp3c21_17670
Pp3c18_8480 Pp3c16_3000 Pp3c17_10880 Pp3c20_8580 Pp3c5_4480 Pp3c17_13877 Pp3c2_14410 Pp3c18_1150 Pp3c24_15540 Pp3c10_9960 Pp3c12_15100 Pp3c17_18800 Pp3c13_16410 Pp3c18_15890 Pp3c24_15270 Pp3c8_18130 Pp3c14_16960 Pp3c10_5380 Pp3c17_21590 Pp3c14_23970 Pp3c11_25020 Pp3c11_17539 Pp3c12_25950 Pp3c10_9456 Pp3c20_19770
Pp3c10_5770 Pp3c26_1660 Pp3c15_23750 Pp3c19_17210 Pp3c7_11520 Pp3c3_30920 Pp3c24_330 Pp3c8_6990 Pp3c3_13640 Pp3c13_21890 Pp3c27_7660 Pp3c20_5465 Pp3c25_13620 Pp3c12_5710 Pp3c1_32770 Pp3c11_5840 Pp3c26_11530 Pp3c17_960 Pp3c5_2700 Pp3c18_21070 Pp3c22_19412 Pp3c20_6860 Pp3c3_36610 Pp3c27_7010 Pp3c20_16450
Pp3c19_1970 Pp3c6_21860 Pp3c24_11860 Pp3c22_3300 Pp3c14_3110 Pp3c5_7370 Pp3c9_6940 Pp3c17_4700 Pp3c4_26280 Pp3c16_15480 Pp3c24_14480 Pp3c14_9500 Pp3c6_5910 Pp3c22_1680 Pp3c7_2000 Pp3c1_25110 Pp3c9_5650 Pp3c16_20939 Pp3c1_18030 Pp3c4_14320 Pp3c11_2210 Pp3c20_8370 Pp3c24_5390 Pp3c2_38010 Pp3c10_13830
Pp3c21_8780 Pp3c5_2060 Pp3c2_30380 Pp3c3_11670 Pp3c13_10870 Pp3c9_4080 Pp3c2_21770 Pp3c21_14480 Pp3c19_11560 Pp3c26_8120 Pp3c15_15300 Pp3c19_10340 Pp3c5_6980 Pp3c3_21960 Pp3c2_3870 Pp3c12_3430 Pp3c8_14410 Pp3c9_4170 Pp3c19_19440 Pp3c14_1560 Pp3c11_8940 Pp3c11_11760 Pp3c23_18300 Pp3c6_5860 Pp3c9_10240
Pp3c14_7140 Pp3c3_20660 Pp3c8_11720 Pp3c1_32750 Pp3c17_1080 Pp3c5_2290 Pp3c11_4130 Pp3c27_820 Pp3c5_16700 Pp3c21_22610 Pp3c16_16240 Pp3c8_10910 Pp3c9_4250 Pp3c9_14690 Pp3c20_17090 Pp3c7_15560 Pp3c14_8860 Pp3c17_13520 Pp3c15_5250 Pp3c24_19060 Pp3c2_36738 Pp3c15_18790 Pp3c21_18250 Pp3c1_21800 Pp3c3_35380
Pp3c11_24610 Pp3c9_22005 Pp3c5_11560 Pp3c12_26240 Pp3c18_12540 Pp3c6_15180 Pp3c25_11450 Pp3c6_20320 Pp3c6_22500 Pp3c24_9990 Pp3c12_3210 Pp3c5_8210 Pp3c7_8530 Pp3c24_6730 Pp3c16_2260 Pp3c17_11302 Pp3c14_12670 Pp3c22_13410 Pp3c1_19190 Pp3c14_20160 Pp3c19_10110 Pp3c25_9980 Pp3c7_11060 Pp3c1_30760 Pp3c23_22000
Pp3c21_7978 Pp3c2_11990 Pp3c8_15860 Pp3c23_19980 Pp3c24_19540 Pp3c2_12150 Pp3c12_25460 Pp3c15_14630 Pp3c6_4598 Pp3c25_10580 Pp3c7_25230 Pp3c1_32449 Pp3c13_19220 Pp3c4_14860 Pp3c1_22540 Pp3c17_2650 Pp3c12_8230 Pp3c4_24490 Pp3c17_12280 Pp3c21_8105 Pp3c8_11140 Pp3c2_29500 Pp3c9_1860 Pp3c23_2580 Pp3c10_5660
Pp3c20_22500 Pp3c20_1570 Pp3c8_14190 Pp3c9_2657 Pp3c26_1470 Pp3c22_6000 Pp3c18_12770 Pp3c19_3019 Pp3c10_7770 Pp3c21_7800 Pp3c26_12651 Pp3c4_29800 Pp3c9_10830 Pp3c24_19580 Pp3c9_4910 Pp3c9_18950 Pp3s137_11 Pp3c25_1090 Pp3c24_9280 Pp3c6_17470 Pp3c25_8980 Pp3c19_2270 Pp3c2_4700 Pp3c3_36380 Pp3c12_22350
Pp3c5_2400 Pp3c17_16260 Pp3c14_9190 Pp3c26_13800 Pp3c23_15970 Pp3c9_18780 Pp3c16_21630 Pp3c22_17160 Pp3c8_2220 Pp3c12_11669 Pp3c19_1670 Pp3c17_13679 Pp3c3_430 Pp3c16_17530 Pp3c1_24910 Pp3c12_1730 Pp3c3_5380 Pp3c20_3000 Pp3c1_40800 Pp3c25_6370 Pp3c19_7940 Pp3c7_8520 Pp3c21_10100 Pp3c4_27540 Pp3c16_15130
Pp3c2_14430 Pp3c26_13490 Pp3c3_24710 Pp3c2_37170 Pp3c15_17530 Pp3c19_13850 Pp3c17_15370 Pp3c26_14670 Pp3c17_16280 Pp3c11_10230 Pp3c11_10671 Pp3c10_17250 Pp3c4_21350 Pp3c20_23890 Pp3c5_9700 Pp3c4_15620 Pp3c1_15400 Pp3c3_36400 Pp3c20_16289 Pp3c4_6740 Pp3c22_4240 Pp3c19_7090 Pp3c14_24840 Pp3c19_3970 Pp3c10_17980
Pp3c11_5720 Pp3c22_15060 Pp3c7_26060 Pp3c9_12290 Pp3c14_22550 Pp3c5_1620 Pp3c18_5340 Pp3c16_11810 Pp3c15_17020 Pp3c9_21480 Pp3c17_7090 Pp3c9_3740 Pp3c22_540 Pp3c16_1230 Pp3c26_5770 Pp3c6_8630 Pp3c17_24090 Pp3c8_16290 Pp3c22_13900 Pp3c21_8500 Pp3c2_25330 Pp3c12_3400 Pp3c1_3480 Pp3c27_4000 Pp3c3_28010
Pp3c15_5270 Pp3c3_18600 Pp3c15_1420 Pp3c16_3160 Pp3c13_15480 Pp3c13_24490 Pp3c16_20780 Pp3c8_14010 Pp3c17_13510 Pp3c7_13690 Pp3c12_23070 Pp3c19_3570 Pp3c17_11980 Pp3c2_32340 Pp3c6_8090 Pp3c12_23570 Pp3c21_9151 Pp3c21_17660 Pp3c15_5390 Pp3c15_23900 Pp3c13_16250 Pp3c1_38240 Pp3c18_15340 Pp3c7_8840 Pp3c21_22570
Pp3c4_25950 Pp3c2_4840 Pp3c2_17290 Pp3c18_7980 Pp3c12_8700 Pp3c9_1560 Pp3c11_24960 Pp3c5_5310 Pp3c11_23140 Pp3c22_6120 Pp3c14_17080 Pp3c27_8190 Pp3c24_20 Pp3c17_18860 Pp3c22_6690 Pp3c10_16390 Pp3c21_20303 Pp3c2_29833 Pp3c4_16430 Pp3c8_17209 PETF Pp3c18_3800 Pp3c24_8590 Pp3c4_940 Pp3c13_7030
Pp3c4_32070 Pp3c5_14440 Pp3c2_9530 Pp3c20_8250 Pp3c3_35620 Pp3c12_280 Pp3c17_19720 Pp3c21_20460 Pp3c6_20760 Pp3c4_22440 Pp3c4_13150 Pp3c11_3330 Pp3c26_130 Pp3c6_19070 Pp3c14_15380 Pp3c26_670 Pp3c9_1890 Pp3c7_16360 Pp3c4_15290 Pp3c26_11830 Pp3c19_19120 Pp3c3_17880 Pp3c2_19640 Pp3c4_26850 Pp3c21_6760
Pp3c23_6740 Pp3c20_12300 Pp3c2_29290 Pp3c3_32100 Pp3c13_23030 Pp3c26_8430 Pp3c22_7150 Pp3c18_6220 Pp3c10_11010 Pp3c10_7350 Pp3c8_3960 Pp3c2_6240 Pp3c22_1010 Pp3c9_20570 Pp3c13_16370 Pp3c14_14989 Pp3s155_30 Pp3c1_15740 Pp3c21_3570 Pp3c24_11450 Pp3c15_3290 Pp3c24_8890 Pp3c2_29980 Pp3c1_12600 Pp3c10_19960
Pp3c7_20140 Pp3c1_2510 Pp3c20_2520 Pp3c27_3970 Pp3c10_7650 Pp3c7_6600 Pp3c3_16960 Pp3c12_6920 Pp3c25_5180 Pp3c11_26170 Pp3c17_18850
